Organism: Solanum lycopersicum
Source: MapMan bin assignment (MapMan store resource 539)

Genes assigned to this bin (1):
- LOC101244697 (thioredoxin X, chloroplastic)

MapMan bin: Redox homeostasis > thiol-based redox regulation > thioredoxin activities > X-type thioredoxin
Identifier: 10.4.3.4
Parent bin: Redox homeostasis > thiol-based redox regulation > thioredoxin activities
